MapMan bin: Vesicle trafficking > multi-pathway trafficking regulation > vesicle tethering > HOPS/CORVET tethering complexes > HOPS-specific component VPS39
Species: Arabidopsis thaliana
Database: MapMan bin assignment (MapMan store resource 532)
Identifier: 22.5.2.9.5
Parent bin: Vesicle trafficking > multi-pathway trafficking regulation > vesicle tethering > HOPS/CORVET tethering complexes

Genes assigned to this bin (1):
- EMB2754 (Vacuolar sorting protein 39)
